# beta-Alanine metabolism - Pluralibacter gergoviae
KEGG pathway pge00410
Organism: Pluralibacter gergoviae (Prokaryotes > Bacteria > Enterobacteria > Pluralibacter)
Genes are placed on KEGG's reference pathway by orthology. The organism may not use every step.
Class: Metabolism > Metabolism of other amino acids

[Reactions]
Propenoyl-CoA <=> 3-Hydroxypropionyl-CoA. 3-Hydroxypropionyl-CoA <=> Propenoyl-CoA + H2O (R03045, EC 4.2.1.17). Catalysed by enoyl-CoA hydratase: LG71_17835; 3-hydroxyacyl-CoA dehydrogenase / enoyl-CoA hydratase / 3-hydroxybutyryl-CoA epimerase: fadJ (LG71_11565); 3-hydroxyacyl-CoA dehydrogenase / enoyl-CoA hydratase / 3-hydroxybutyryl-CoA epimerase / enoyl-CoA isomerase: fadB (LG71_05240).
3-Oxopropanoate => Acetyl-CoA. 3-Oxopropanoate + CoA + NAD+ <=> Acetyl-CoA + CO2 + NADH + H+ (R00705, EC 1.2.1.18, 1.2.1.27). Catalysed by malonate-semialdehyde dehydrogenase (acetylating) / methylmalonate-semialdehyde dehydrogenase: LG71_03820, LG71_17470.
3-Oxopropanoate => Acetyl-CoA. 3-Oxopropanoate + CoA + NADP+ <=> Acetyl-CoA + CO2 + NADPH + H+ (R00706, EC 1.2.1.18). Catalysed by malonate-semialdehyde dehydrogenase (acetylating) / methylmalonate-semialdehyde dehydrogenase: LG71_03820, LG71_17470.
beta-Alanine <=> 3-Oxopropanoate. beta-Alanine + 2-Oxoglutarate <=> 3-Oxopropanoate + L-Glutamate (R00908, EC 2.6.1.19, 2.6.1.55). Catalysed by 4-aminobutyrate aminotransferase: LG71_01710; 4-aminobutyrate aminotransferase / (S)-3-amino-2-methylpropionate transaminase / 5-aminovalerate transaminase: LG71_05930, LG71_22340; taurine---2-oxoglutarate transaminase: LG71_22095.
beta-Alanine => Pantothenate. ATP + (R)-Pantoate + beta-Alanine <=> AMP + Diphosphate + Pantothenate (R02473, EC 6.3.2.1). Catalysed by pantoate--beta-alanine ligase: panC (LG71_24360).
L-Aspartate => beta-Alanine. L-Aspartate <=> beta-Alanine + CO2 (R00489, EC 4.1.1.11). Catalysed by aspartate 1-decarboxylase: LG71_24365.
5,6-Dihydrouracil <=> 3-Ureidopropionate. 5,6-Dihydrouracil + H2O <=> 3-Ureidopropionate (R02269, EC 3.5.2.2). Catalysed by dihydropyrimidinase: LG71_13860.
3-Aminopropanal => beta-Alanine. 3-Aminopropanal + NAD+ + H2O <=> beta-Alanine + NADH + H+ (R00904, EC 1.2.1.3). Catalysed by aldehyde dehydrogenase (NAD+): LG71_16175.
4-Aminobutyraldehyde => 4-Aminobutanoate. 4-Aminobutyraldehyde + NAD+ + H2O <=> 4-Aminobutanoate + NADH + H+ (R02549, EC 1.2.1.19, 1.2.1.3). Catalysed by aldehyde dehydrogenase (NAD+): LG71_16175; aminobutyraldehyde dehydrogenase: LG71_17545.
1,3-Diaminopropane => 3-Aminopropanal. 1,3-Diaminopropane + Oxygen + H2O <=> 3-Aminopropanal + Ammonia + Hydrogen peroxide (R03139, EC 1.4.3.21). Catalysed by primary-amine oxidase: tynA (LG71_17870).
